# RNA biosynthesis > transcriptional regulation > Homeobox  transcription factor superfamily > transcription factor (BEL)

Organism: Cucumis sativus
Source: MapMan bin assignment (MapMan store resource 536)

Genes assigned to this bin (11):
csav3_1g013780, csav3_2g015080, csav3_2g017060, csav3_2g025630, csav3_3g034490, csav3_3g038000, csav3_4g025530, csav3_5g002560, csav3_6g038560, csav3_6g042600, csav3_7g032520

Identifier: 15.5.3.5
Parent bin: RNA biosynthesis > transcriptional regulation > Homeobox  transcription factor superfamily
